One subsystem of EMBL GEMs Hugenholtzia roseola DSM 9546, a genome-scale metabolic model of Hugenholtzia roseola DSM 9546: 99 reactions and 85 genes.
The model file names no subsystems; reactions are grouped by the subsystem or pathway that their identifiers have in BiGG, VMH, KEGG or MetaCyc, so a group may be only a fragment of its pathway.

reaction | equation | compartment | EC | gene rule | PMID
4-amino-4-deoxychorismate synthase | Chorismate + L-Glutamine → 4-amino-4-deoxychorismate + L-Glutamate | cytosol | 2.6.1.85 | WP_051203285.1 or (WP_051203285.1 and WP_051203418.1) | -
4-aminobenzoate synthase | 4-amino-4-deoxychorismate → 4-Aminobenzoate + H+ + Pyruvate | cytosol | 4.1.3.38 | WP_035757761.1 or WP_051203285.1 | -
Dihydropteroate synthase | 4-Aminobenzoate + 6-hydroxymethyl-dihydropterin pyrophosphate → Dihydropteroate + Diphosphate | cytosol | 2.5.1.15 | WP_035758107.1 | -
Dihydrofolate synthase | ATP + Dihydropteroate + L-Glutamate → ADP + 7,8-Dihydrofolate + H+ + Phosphate | cytosol | 6.3.2.17 | WP_027003087.1 or WP_035758107.1 | -
Dihydrofolate reductase | 7,8-Dihydrofolate + H+ + NADPH ⇌ NADP+ + 5,6,7,8-Tetrahydrofolate | cytosol | 1.5.1.3 | WP_027001179.1 or WP_027001569.1 | -
1-deoxy-D-xylulose 5-phosphate synthase | Glyceraldehyde 3-phosphate + H+ + Pyruvate → CO2 + 1-deoxy-D-xylulose 5-phosphate | cytosol | 2.2.1.7 | WP_035757749.1 | -
Pyridoxine 5'-phosphate synthase | 1-deoxy-D-xylulose 5-phosphate + NAD+ + O-Phospho-4-hydroxy-L-threonine → CO2 + H+ + 2 H2O + NADH + Pyridoxine 5'-phosphate + Phosphate | cytosol | - | WP_051203558.1 or (WP_027001500.1 and WP_051203558.1) | -
Pyridoxine 5'-phosphate oxidase | O2 + Pyridoxine 5'-phosphate → Hydrogen peroxide + Pyridoxal 5'-phosphate | cytosol | 1.4.3.5 | WP_027002144.1 or WP_027003616.1 | -
D-alanine transaminase | D-Alanine + Pyridoxal 5'-phosphate → Pyridoxamine 5'-phosphate + Pyruvate | cytosol | - | WP_035758142.1 | -
Hypothetical enyme | H2O + Pyridoxamine 5'-phosphate → Phosphate + Pyridoxamine | cytosol | 3.1.3.74 | - | -
Pyridoxamine 5'-phosphate oxidase | H2O + O2 + Pyridoxamine 5'-phosphate → Hydrogen peroxide + Ammonium + Pyridoxal 5'-phosphate | cytosol | 1.4.3.5 | WP_027002144.1 or WP_027003616.1 | -
Alanine transaminase | L-Alanine + Pyridoxal 5'-phosphate → Pyridoxamine 5'-phosphate + Pyruvate | cytosol | - | WP_035758142.1 | -
Pyridoxine 5-phosphate phosphatase | H2O + Pyridoxine 5'-phosphate → Phosphate + Pyridoxine | cytosol | 3.1.3.74 | - | -
Glutamyl-tRNA synthetase | ATP + L-Glutamate + TRNA (Glu) → AMP + L-Glutamyl-tRNA(Glu) + Diphosphate | cytosol | 6.1.1.24 | WP_027001644.1 or WP_051203670.1 | -
Glutamyl-tRNA reductase | L-Glutamyl-tRNA(Glu) + H+ + NADPH → L-Glutamate 1-semialdehyde + NADP+ + TRNA (Glu) | cytosol | 1.2.1.70 | WP_027001838.1 or WP_051203729.1 | -
Glutamate-1-semialdehyde aminotransferase | L-Glutamate 1-semialdehyde ⇌ 5-Amino-4-oxopentanoate | cytosol | 5.4.3.8 | WP_035758010.1 | -
Porphobilinogen synthase | 2 5-Amino-4-oxopentanoate → H+ + 2 H2O + Porphobilinogen | cytosol | 4.2.1.24 | WP_027003881.1 | -
Hydroxymethylbilane synthase | H2O + 4 Porphobilinogen → Hydroxymethylbilane + 4 Ammonium | cytosol | 4.3.1.8 | WP_027001721.1 | -
Uroporphyrinogen-III synthase | Hydroxymethylbilane → H2O + Uroporphyrinogen III | cytosol | 4.2.1.75 | WP_027002413.1 | -
Uroporphyrinogen decarboxylase (uroporphyrinogen III) | 4 H+ + Uroporphyrinogen III → 4 CO2 + Coproporphyrinogen III | cytosol | 4.1.1.37 | WP_051203653.1 | -
Coproporphyrinogen oxidase (O2 required) | Coproporphyrinogen III + 2 H+ + O2 → 2 CO2 + 2 H2O + Protoporphyrinogen IX | cytosol | 1.3.3.3 | WP_027002997.1 or WP_027003601.1 | -
Protoporphyrinogen oxidase (aerobic) | 1.5 O2 + Protoporphyrinogen IX → 3 H2O + Protoporphyrin | cytosol | 1.3.3.4 | WP_051203302.1 or WP_051203761.1 | -
Ferrochelatase | Fe2+ + Protoporphyrin → 2 H+ + Protoheme | cytosol | 4.99.1.1 | WP_027002587.1 | -
Heme O synthase | Farnesyl diphosphate + H2O + Protoheme → Heme O + Diphosphate | cytosol | 2.5.1.- | WP_035755991.1 | -
O-Phospho-4-hydroxy-L-threonine:2-oxoglutarate aminotransferase | L-Glutamate + 2-Oxo-3-hydroxy-4-phosphobutanoate ⇌ 2-Oxoglutarate + O-Phospho-4-hydroxy-L-threonine | cytosol | 2.6.1.52 | WP_027004046.1 | -
Aspartate 1-decarboxylase | L-Aspartate + H+ → Beta-Alanine + CO2 | cytosol | 4.1.1.15 | WP_027001512.1 | -
Pantothenate synthase | Beta-Alanine + ATP + (R)-Pantoate → AMP + H+ + (R)-Pantothenate + Diphosphate | cytosol | 6.3.2.1 | WP_027001513.1 | -
Pantothenate kinase | ATP + (R)-Pantothenate → D-4'-Phosphopantothenate + ADP + H+ | cytosol | 2.7.1.33 | WP_027001651.1 or WP_051203787.1 | -
L-aspartate oxidase | L-Aspartate + O2 → H+ + Hydrogen peroxide + Iminoaspartate | cytosol | 1.4.3.16 | - | -
Quinolinate synthase | Dihydroxyacetone phosphate + Iminoaspartate → 2 H2O + Phosphate + Quinolinate | cytosol | 2.5.1.72 | - | -
Nicotinate-nucleotide diphosphorylase (carboxylating) | 2 H+ + 5-Phospho-alpha-D-ribose 1-diphosphate + Quinolinate → CO2 + Nicotinate D-ribonucleotide + Diphosphate | cytosol | 2.4.2.19 | WP_027002730.1 | -
Biotin synthase (ala-L producing) | L-Cysteine + Dethiobiotin → L-Alanine + Biotin + 2 H+ | cytosol | - | WP_086047753.1 | -
Biotin synthase | Dethiobiotin + 2 Sulfur ⇌ Biotin + Hydrogen sulfide | cytosol | 2.8.1.6 | - | -
Biotin synthase | S-Adenosyl-L-methionine + Dethiobiotin + Sulfur → Biotin + 5'-Deoxyadenosine + H+ + L-Methionine | cytosol | 2.8.1.6 | WP_086047753.1 | -
5'-deoxyadenosine nuclosidase | 5'-Deoxyadenosine + H2O → 5'-deoxyribose + Adenine | cytosol | - | WP_027003463.1 | -
3,4-Dihydroxy-2-butanone-4-phosphate synthase | D-Ribulose 5-phosphate → 3,4-dihydroxy-2-butanone 4-phosphate + Formate + H+ | cytosol | 4.1.99.12 | WP_035757814.1 | -
Riboflavin synthase | 4-(1-D-Ribitylamino)-5-aminouracil + 3,4-dihydroxy-2-butanone 4-phosphate → 6,7-Dimethyl-8-(1-D-ribityl)lumazine + 2 H2O + Phosphate | cytosol | 2.5.1.78 | WP_035757633.1 or (WP_027003198.1 and WP_035757633.1) | -
Riboflavin synthase | 2 6,7-Dimethyl-8-(1-D-ribityl)lumazine → 4-(1-D-Ribitylamino)-5-aminouracil + Riboflavin | cytosol | 2.5.1.9 | WP_027003198.1 or WP_035757633.1 or (WP_027003198.1 and WP_035757633.1) | -
Riboflavin kinase | ATP + Riboflavin → ADP + FMN + H+ | cytosol | 2.7.1.26 | WP_027004028.1 | -
FMN adenylyltransferase | ATP + FMN + H+ → FAD + Diphosphate | cytosol | 2.7.7.2 | WP_027004028.1 | -
FMN reductase | FMN + H+ + NADH → Reduced FMN + NAD+ | cytosol | 1.5.1.42 | WP_027003570.1 | -
FMN reductase | FMN + H+ + NADPH → Reduced FMN + NADP+ | cytosol | 1.5.1.39 | WP_027003570.1 | -
Erythrose 4-phosphate dehydrogenase | D-Erythrose 4-phosphate + H2O + NAD+ ⇌ 4-Phospho-D-erythronate + 2 H+ + NADH | cytosol | 1.2.1.72 | WP_027001126.1 | -
Erythronate 4-phosphate (4per) dehydrogenase | 4-Phospho-D-erythronate + NAD+ ⇌ H+ + NADH + 2-Oxo-3-hydroxy-4-phosphobutanoate | cytosol | 1.1.1.290 | WP_027003359.1 | -
GDP diphosphokinase | ATP + GDP → AMP + H+ + Guanosine 3',5'-bis(diphosphate) | cytosol | 2.7.6.5 | WP_027003732.1 | -
Guanosine-3',5'-bis(diphosphate) 3'-diphosphatase | H2O + Guanosine 3',5'-bis(diphosphate) → GDP + Diphosphate | cytosol | 3.1.7.2 | WP_027001497.1 | -
Glutathione oxidoreductase | Oxidized glutathione + H+ + NADPH ⇌ 2 Reduced glutathione + NADP+ | cytosol | 1.8.1.7 | - | -
GTP cyclohydrolase I | GTP + H2O → 2-Amino-4-hydroxy-6-(erythro-1,2,3-trihydroxypropyl)dihydropteridine triphosphate + Formate + H+ | cytosol | 3.5.4.16 | WP_027003981.1 | -
Dihydroneopterin triphosphate pyrophosphatase | 2-Amino-4-hydroxy-6-(erythro-1,2,3-trihydroxypropyl)dihydropteridine triphosphate + H2O → Dihydroneopterin monophosphate + H+ + Diphosphate | cytosol | 3.6.1.67 | WP_027001553.1 or WP_027003339.1 or WP_051203866.1 | -
Dihydroneopterin monophosphate dephosphorylase | Dihydroneopterin monophosphate + H2O → Dihydroneopterin + Phosphate | cytosol | 3.6.1.- | WP_027001553.1 or WP_027002850.1 or WP_051203866.1 | -
Dihydroneopterin aldolase reversible | Dihydroneopterin ⇌ 6-hydroxymethyl dihydropterin + Glycolaldehyde | cytosol | 4.1.2.25 | WP_027001829.1 or WP_027001980.1 | -
6-hydroxymethyl-dihydropterin pyrophosphokinase | 6-hydroxymethyl dihydropterin + ATP → 6-hydroxymethyl-dihydropterin pyrophosphate + AMP + H+ | cytosol | 2.7.6.3 | WP_027003829.1 | -
GTP cyclohydrolase II (25drapp) | GTP + 3 H2O → 2,5-Diamino-6-(ribosylamino)-4-(3H)-pyrimidinone 5'-phosphate + Formate + 2 H+ + Diphosphate | cytosol | 3.5.4.25 | WP_035757814.1 | -
Diaminohydroxyphosphoribosylaminopryrimidine deaminase (25drapp) | 2,5-Diamino-6-(ribosylamino)-4-(3H)-pyrimidinone 5'-phosphate + H+ + H2O → 5-Amino-6-(5'-phosphoribosylamino)uracil + Ammonium | cytosol | 3.5.4.26 | WP_027003947.1 | -
5-amino-6-(5-phosphoribosylamino)uracil reductase | 5-Amino-6-(5'-phosphoribosylamino)uracil + H+ + NADPH → 5-Amino-6-(5'-phosphoribitylamino)uracil + NADP+ | cytosol | 1.1.1.193 | WP_027003947.1 | -
Pyrimidine phosphatase | 5-Amino-6-(5'-phosphoribitylamino)uracil + H2O → 4-(1-D-Ribitylamino)-5-aminouracil + Phosphate | cytosol | 3.1.3.- | - | -
GTP diphosphokinase | ATP + GTP → AMP + Guanosine 3'-diphosphate 5'-triphosphate + H+ | cytosol | 2.7.6.5 | WP_027003732.1 | -
Guanosine 3'-diphosphate 5'-triphosphate 3'-diphosphatase | Guanosine 3'-diphosphate 5'-triphosphate + H2O → GTP + Diphosphate | cytosol | 3.1.7.2 | WP_027001497.1 | -
Isochorismate synthase | Chorismate ⇌ Isochorismate | cytosol | 5.4.4.2 | WP_051203295.1 | -
Isopentenyl-diphosphate D-isomerase | Isopentenyl diphosphate ⇌ Dimethylallyl diphosphate | cytosol | 5.3.3.2 | WP_027002911.1 | -
Dimethylallyltranstransferase | Dimethylallyl diphosphate + Isopentenyl diphosphate → Geranyl diphosphate + Diphosphate | cytosol | 2.5.1.1 | WP_027001903.1 or WP_027003671.1 | -
Geranyltranstransferase | Geranyl diphosphate + Isopentenyl diphosphate → Farnesyl diphosphate + Diphosphate | cytosol | 2.5.1.10 | WP_027001903.1 or WP_027003671.1 | -
Octaprenyl pyrophosphate synthase | Farnesyl diphosphate + 5 Isopentenyl diphosphate → All-trans-Octaprenyl diphosphate + 5 Diphosphate | cytosol | 2.5.1.90 | WP_027001903.1 | -
1,4-dihydroxy-2-naphthoate octaprenyltransferase | 1,4-Dihydroxy-2-naphthoate + All-trans-Octaprenyl diphosphate → 2-Demethylmenaquinone 8 + CO2 + H+ + Diphosphate | cytosol | - | WP_086047957.1 | -
S-adenosylmethione:2-demethylmenaquinone methyltransferase | 2-Demethylmenaquinone 8 + S-Adenosyl-L-methionine → S-Adenosyl-L-homocysteine + H+ + Menaquinone 8 | cytosol | - | WP_051203511.1 | -
1,4-dihydroxy-2-naphthoate octaprenyltransferase | 1,4-Dihydroxy-2-naphthoate + H+ + All-trans-Octaprenyl diphosphate → 2-Demethylmenaquinol 8 + CO2 + Diphosphate | cytosol | 2.5.1.74 | WP_086047957.1 | -
S-adenosylmethione:2-demthylmenaquinole methyltransferase (menaquinone 8) | 2-Demethylmenaquinol 8 + S-Adenosyl-L-methionine → S-Adenosyl-L-homocysteine + H+ + Menaquinol 8 | cytosol | 2.1.1.163 | WP_027001360.1 or WP_051203511.1 | -
Undecaprenyl diphosphate synthase | Farnesyl diphosphate + 8 Isopentenyl diphosphate → 8 Diphosphate + Undecaprenyl diphosphate | cytosol | 2.5.1, 2.5.1.31, 2.5.1. | WP_051203983.1 | -
Lipoyl(octanoyl) transferase | H+ + Octanoyl-ACP (n-C8:0ACP) → Acyl carrier protein + Octanoate (protein bound) | cytosol | - | WP_027002940.1 | -
Lipoate synthase | [4Fe-4S] iron-sulfur cluster + 2 S-Adenosyl-L-methionine + H+ + NAD+ + Octanoate (protein bound) → [2Fe-2S] iron-sulfur cluster + 2 5'-Deoxyadenosine + 2 Fe2+ + Lipoate (protein bound) + 2 L-Methionine + NADH | cytosol | - | WP_027001309.1 | -
Biotin synthase | [2Fe-2S] iron-sulfur cluster + S-Adenosyl-L-methionine + Dethiobiotin → [2Fe-1S] desulfurated iron-sulfur cluster + Biotin + 5'-Deoxyadenosine + H+ + L-Methionine | cytosol | - | WP_086047753.1 | -
ISC [2Fe-2S] regeneration | [2Fe-1S] desulfurated iron-sulfur cluster + IscS with bound sulfur + IscU scaffold protein → 4 H+ + IscS sulfur acceptor protein + IscU with bound [2Fe-2S] cluster | cytosol | - | - | -
ISC Cysteine desulfuration | L-Cysteine + IscS sulfur acceptor protein → L-Alanine + IscS with bound sulfur | cytosol | - | WP_027003022.1 | -
ISC [2Fe-2S] Transfer | 4 H+ + IscU with bound [2Fe-2S] cluster → [2Fe-2S] iron-sulfur cluster + IscU scaffold protein | cytosol | - | - | -
SUF [2Fe-2S] regeneration | [2Fe-1S] desulfurated iron-sulfur cluster + ATP + H2O + SufBCD scaffold complex + SufSE with bound sulfur → ADP + 5 H+ + Phosphate + SufBCD with bound [2Fe-2S] cluster + SufSE sulfur acceptor complex | cytosol | - | WP_027001177.1 and WP_027003282.1 and WP_027003442.1 and WP_035755811.1 and WP_035755819.1 | -
SUF [2Fe-2S] Synthesis II | ATP + FADH2 + 2 Fe2+ + H2O + SufBCD with bound [2Fe-2S] cluster + 2 SufSE with bound sulfur → ADP + FAD + 7 H+ + Phosphate + SufBCD with two bound [2Fe-2S] clusters + 2 SufSE sulfur acceptor complex | cytosol | - | - | -
SUF [4Fe-4S] Reduction | FADH2 + 2 H+ + SufBCD with two bound [2Fe-2S] clusters → FAD + SufBCD with bound [4Fe-4S] cluster | cytosol | - | WP_027001177.1 and WP_027003282.1 and WP_035755811.1 | -
SUF [4Fe-4S] Transfer | 4 H+ + SufBCD with bound [4Fe-4S] cluster → [4Fe-4S] iron-sulfur cluster + SufBCD scaffold complex | cytosol | - | - | -
SUF Cysteine desulfuration | L-Cysteine + SufSE sulfur acceptor complex → L-Alanine + SufSE with bound sulfur | cytosol | - | WP_027003442.1 and WP_035755819.1 | -
3-methyl-2-oxobutanoate hydroxymethyltransferase | 3-Methyl-2-oxobutanoate + H2O + 5,10-Methylenetetrahydrofolate → 2-Dehydropantoate + 5,6,7,8-Tetrahydrofolate | cytosol | 2.1.2.11 | WP_027001786.1 | -
2-dehydropantoate 2-reductase | 2-Dehydropantoate + H+ + NADPH → NADP+ + (R)-Pantoate | cytosol | 1.1.1.169 | - | -
NAD diphosphatase | H2O + NAD+ → AMP + 2 H+ + NMN | cytosol | 3.6.1.9 | WP_027003824.1 | -
Nicotinamide-nucleotide adenylyltransferase | ATP + H+ + NMN → NAD+ + Diphosphate | cytosol | 2.7.7.18 | WP_027002328.1 | -
NAD kinase | ATP + NAD+ → ADP + H+ + NADP+ | cytosol | 2.7.1.23 | WP_027001598.1 | -
NAD synthase (nh3) | ATP + Deamino-NAD+ + Ammonium → AMP + H+ + NAD+ + Diphosphate | cytosol | 6.3.1.5 | WP_027003309.1 | -
Nicotinic acid mononucleotide pyrophosphorylase | ATP + H2O + Nicotinate + 5-Phospho-alpha-D-ribose 1-diphosphate → ADP + Nicotinate D-ribonucleotide + Phosphate + Diphosphate | cytosol | 6.3.4.21 | WP_086047815.1 | -
Nmn hydrolysis | H2O + NMN → Phosphate + N Ribosylnicotinamide C11H15N2O5 | extracellular space | 3.1.3.5 | WP_027003980.1 | -
Octanoate non-lipoylated apo domain ligase | ATP + H+ + Octanoate (n-C8:0) → AMP + Octanoate (protein bound) + Diphosphate | cytosol | - | WP_035758104.1 | -
Phosphopantothenoylcysteine decarboxylase | N-((R)-4-Phosphopantothenoyl)-L-cysteine + H+ → CO2 + Pantetheine 4'-phosphate | cytosol | 4.1.1.36 | WP_086047914.1 | -
Pantetheine-phosphate adenylyltransferase | ATP + H+ + Pantetheine 4'-phosphate → Dephospho-CoA + Diphosphate | cytosol | 2.7.7.3 | WP_027001963.1 | -
Dephospho-CoA kinase | ATP + Dephospho-CoA → ADP + CoA + H+ | cytosol | 2.7.1.24 | WP_027002775.1 | -
Pyridoxal kinase | ATP + Pyridoxal → ADP + H+ + Pyridoxal 5'-phosphate | cytosol | 2.7.1.35 | - | -
O-succinylbenzoate-CoA synthase | 2-Succinyl-6-hydroxy-2,4-cyclohexadiene-1-carboxylate → H2O + O-Succinylbenzoate | cytosol | 4.2.1.113 | WP_027001171.1 | -
O-succinylbenzoate-CoA ligase | ATP + CoA + O-Succinylbenzoate → AMP + Diphosphate + O-Succinylbenzoyl-CoA | cytosol | 6.2.1.26 | WP_051203348.1 | -
1,4-dihydroxy-2-napthoyl-CoA synthase | H+ + O-Succinylbenzoyl-CoA → 1,4-dihydroxy-2-napthoyl-CoA + H2O | cytosol | - | WP_086047783.1 | -
1,4-dihydroxy-2-napthoyl-CoA thioesterase | 1,4-dihydroxy-2-napthoyl-CoA + H2O → CoA + 1,4-Dihydroxy-2-naphthoate + H+ | cytosol | - | - | -
Naphthoate synthase | O-Succinylbenzoyl-CoA → CoA + 1,4-Dihydroxy-2-naphthoate | cytosol | 4.1.3.36 | WP_086047783.1 | -
Thiamine kinase | ATP + Thiamin → ADP + H+ + Thiamin monophosphate | cytosol | 2.7.1.89 | - | -
Thiamine-phosphate kinase | ATP + Thiamin monophosphate → ADP + Thiamine diphosphate | cytosol | 2.7.4.16 | WP_027002126.1 | -

Subsystem: Cofactor and Prosthetic Group Biosynthesis